Phospholipid metabolism in Xenorhabdus eapokensis

Class: Lipid metabolism. Proteins placed by automatic annotation (unreviewed entries).

Member: acyl phosphate:glycerol-3-phosphate acyltransferase (EC 2.3.1.275). Genes: plsY (Xedl_02901, A0A1Q5TMP2)
  an acyl phosphate + sn-glycerol 3-phosphate = a 1-acyl-sn-glycero-3-phosphate + phosphate [RHEA:34075]
Member: phosphate acyltransferase (EC 2.3.1.274). Genes: plsX (Xedl_00108, A0A1Q5TZH6)
  a fatty acyl-[ACP] + phosphate = an acyl phosphate + holo-[ACP] [RHEA:42292]
